Transport, Outer Membrane in Nitrosomonas ureae Nm10
Subsystem of EMBL GEMs Nitrosomonas ureae Nm10, a genome-scale metabolic model of Nitrosomonas ureae Nm10. It holds 24 reactions and 9 genes.
The model file names no subsystems; reactions are grouped by the subsystem or pathway that their identifiers have in BiGG, VMH, KEGG or MetaCyc, so a group may be only a fragment of its pathway.

1. 3-methylbutanoic acid transport via diffusion (extracellular to periplasm)
   3-Methylbutanoic acid [extracellular space] <=> 3-Methylbutanoic acid [periplasm]
   Genes: WP_062558466.1 or WP_062559472.1

2. 3OXOADPt LPAREN ex RPAREN
   3-Oxoadipate [extracellular space] <=> 3-Oxoadipate [periplasm]

3. Arsenate transporter (extracellular to periplasm)
   Arsenate [extracellular space] <=> Arsenate [periplasm]
   Genes: WP_062558466.1 or WP_062559472.1

4. Benzyl alcohol transport via diffusion (extraorganism to periplasm)
   Benzyl alcohol [periplasm] <=> Benzyl alcohol [extracellular space]
   Genes: WP_062558466.1 or WP_062559472.1

5. Cromate transport via diffusion (extracellular to periplasm)
   Chromate [extracellular space] <=> Chromate [periplasm]
   Genes: WP_062558466.1 or WP_062559472.1

6. Fatty acid (dodecanoate) transport via facilitated irreversible diffusion (extracellular to periplasm)
   Dodecanoate (n-C12:0) [extracellular space] => Dodecanoate (n-C12:0) [periplasm]
   Genes: WP_062557587.1

7. Fe-enterobactin transport via ton system (extracellular)
   Fe-enterobactin [extracellular space] + H+ [periplasm] => H+ [cytosol] + Fe-enterobactin [periplasm]
   Genes: WP_062557952.1 and WP_062559120.1 and WP_062559403.1

8. Guanine transport via diffusion (extracellular to periplasm)
   Guanine [extracellular space] <=> Guanine [periplasm]
   Genes: WP_062558466.1 or WP_062559472.1

9. Hexadecanoate transport via facilitated irreversible diffusion (extracellular to periplasm)
   Hexadecanoate (n-C16:0) [extracellular space] => Hexadecanoate (n-C16:0) [periplasm]
   Genes: WP_062557587.1

10. Hexadecenoate transport via facilitated irreversible diffusion (extracellular to periplasm)
   Hexadecenoate (n-C16:1) [extracellular space] => Hexadecenoate (n-C16:1) [periplasm]
   Genes: WP_062557587.1

11. Isobutyrate transport via diffusion (extracellular to periplasm)
   Isobutyrate [extracellular space] <=> Isobutyrate [periplasm]
   Genes: WP_062558466.1 or WP_062559472.1

12. Inosine transport via diffusion (extracellular to periplasm)
   Inosine [extracellular space] <=> Inosine [periplasm]

13. Octadecanoate transport via facilitated irreversible diffusion (extracellular to periplasm)
   Octadecanoate (n-C18:0) [extracellular space] => Octadecanoate (n-C18:0) [periplasm]
   Genes: WP_062557587.1

14. Octadecenoate (n-C18:1) transport via facilitated irreversible diffusion (extracellular to periplasm)
   Octadecenoate (n-C18:1) [extracellular space] => Octadecenoate (n-C18:1) [periplasm]
   Genes: WP_062557587.1

15. Oxalate:Formate antiporter (extracellular to periplasm)
   Oxalate [extracellular space] <=> Oxalate [periplasm]
   Genes: WP_062558466.1 or WP_062559472.1

16. Salmochelin S4 Fe III transport via ton system extracellular
   H+ [periplasm] + Salmochelin-S4-Fe-III [extracellular space] => H+ [cytosol] + Salmochelin-S4-Fe-III [periplasm]

17. Toluene  outer membrane porin transport
   Toluene [extracellular space] <=> Toluene [periplasm]
   Genes: WP_062558466.1 or WP_062559472.1

18. Tetradecanoate transport via facilitated irreversible diffusion (extracellular to periplasm)
   Tetradecanoate (n-C14:0) [extracellular space] => Tetradecanoate (n-C14:0) [periplasm]
   Genes: WP_062557587.1

19. Tetradecenoate transport via facilitated irreversible diffusion (extracellular to periplasm)
   Tetradecenoate (n-C14:1) [extracellular space] => Tetradecenoate (n-C14:1) [periplasm]
   Genes: WP_062557587.1

20. Uridine transport via diffusion (extracellular to periplasm)
   Uridine [extracellular space] <=> Uridine [periplasm]

21. Novobiocin transport via diffusion (extracellular to periplasm)
   Novobiocin [extracellular space] <=> Novobiocin [periplasm]
   Genes: none (spontaneous)

22. Novobiocin transport via TolC system
   H+ [periplasm] + Novobiocin [periplasm] => H+ [cytosol] + Novobiocin [extracellular space]
   Genes: WP_062558332.1 and WP_062558546.1 and WP_062560121.1

23. Rifampin transport via diffusion (extracellular to periplasm)
   Rifampin [extracellular space] <=> Rifampin [periplasm]
   Genes: none (spontaneous)

24. Rifampin transport via TolC system
   H+ [periplasm] + Rifampin [periplasm] => H+ [cytosol] + Rifampin [extracellular space]
   Genes: WP_062558332.1 and WP_062558546.1 and WP_062560121.1

Genes: WP_062558466.1, WP_062559472.1, WP_062557587.1, WP_062557952.1, WP_062559120.1, WP_062559403.1, WP_062558332.1, WP_062558546.1, WP_062560121.1